# Tryptophan metabolism - Megasphaera hexanoica
KEGG pathway mhw00380
Organism: Megasphaera hexanoica (Prokaryotes > Bacteria > other Bacillota > Megasphaera)
Derived from the reference map by orthology, which does not show that the pathway is active here.
Class: Metabolism > Amino acid metabolism

Reactions
- L-Formylkynurenine => L-Kynurenine. L-Formylkynurenine + H2O <=> Formate + L-Kynurenine (R01959, EC 3.5.1.9). Catalysed by arylformamidase: ACT01_02480.
- Indole-3-acetaldehyde => Indole-3-acetate. Indole-3-acetaldehyde + NAD+ + H2O <=> Indole-3-acetate + NADH + H+ (R02678, EC 1.2.1.3). Catalysed by aldehyde dehydrogenase (NAD+): ACT01_13225.
- 3-Indoleacetonitrile => Indole-3-acetate. 3-Indoleacetonitrile + 2 H2O <=> Indole-3-acetate + Ammonia (R03093, EC 3.5.5.1). Catalysed by nitrilase: ACT01_03835.
- Formylanthranilate => Anthranilate. Formylanthranilate + H2O <=> Formate + Anthranilate (R00988, EC 3.5.1.9). Catalysed by arylformamidase: ACT01_02480.
- Acetoacetyl-CoA => Acetyl-CoA. 2 Acetyl-CoA <=> CoA + Acetoacetyl-CoA (R00238, EC 2.3.1.9). Catalysed by acetyl-CoA C-acetyltransferase: ACT01_07765.
- 5-Hydroxy-N-formylkynurenine => 5-Hydroxykynurenine. 5-Hydroxy-N-formylkynurenine + H2O <=> 5-Hydroxykynurenine + Formate (R04911, EC 3.5.1.9). Catalysed by arylformamidase: ACT01_02480.
- 5-Hydroxyindoleacetaldehyde => 5-Hydroxyindoleacetate. 5-Hydroxyindoleacetaldehyde + NAD+ + H2O <=> 5-Hydroxyindoleacetate + H+ + NADH (R04903, EC 1.2.1.3). Catalysed by aldehyde dehydrogenase (NAD+): ACT01_13225.
